Organism: Cuneatibacter caecimuris. Proteins placed by automatic annotation (unreviewed entries).

Sub-pathway: 2-dehydro-3-deoxy-D-gluconate from pectin
Step 4 of 5: 5-dehydro-4-deoxy-D-glucuronate isomerase (EC 5.3.1.17). Genes: kduI (EV209_2810, A0A4Q7P263)
  5-dehydro-4-deoxy-D-glucuronate = 3-deoxy-D-glycero-2,5-hexodiulosonate [RHEA:23896]

Pathway: pectin degradation (glycan metabolism) in Cuneatibacter caecimuris.
